Methylglyoxal Metabolism in Ulvibacter litoralis DSM 16195
Subsystem of EMBL GEMs Ulvibacter litoralis DSM 16195, a genome-scale metabolic model of Ulvibacter litoralis DSM 16195. It holds 3 reactions and 3 genes.
The model file names no subsystems; reactions are grouped by the subsystem or pathway that their identifiers have in BiGG, VMH, KEGG or MetaCyc, so a group may be only a fragment of its pathway.

- H2O + (R)-S-Lactoylglutathione => Reduced glutathione + H+ + D-Lactate in the cytosol. Hydroxyacylglutathione hydrolase (EC 3.1.2.6), encoded by WP_093144990.1.
- Dihydroxyacetone phosphate => Methylglyoxal + Phosphate in the cytosol. Methylglyoxal synthase (EC 4.2.3.3), encoded by WP_093144450.1 (can also be spontaneous).
- H+ + Methylglyoxal + NADPH => Acetol + NADP+ in the cytosol. Aldose reductase (methylglyoxal) (EC 1.1.1.-), encoded by WP_093140321.1.

Genes: WP_093140321.1, WP_093144990.1, WP_093144450.1